Organism: Thalassococcus profundi. Proteins placed by automatic annotation (unreviewed entries).

Sub-pathway: L-serine from 3-phospho-D-glycerate
Step 1 of 3: phosphoglycerate dehydrogenase (EC 1.1.1.95). Genes: DU478_04150 (A0A369TRE6)
  (2R)-3-phosphoglycerate + NAD(+) = 3-phosphooxypyruvate + NADH + H(+) [RHEA:12641]
Step 2 of 3: phosphoserine transaminase (EC 2.6.1.52). Genes: DU478_04155 (A0A369TRR3)
  O-phospho-L-serine + 2-oxoglutarate = 3-phosphooxypyruvate + L-glutamate [RHEA:14329]
Step 3 of 3: phosphoserine phosphatase (EC 3.1.3.3). Genes: serB (DU478_04160, A0A369TRF9)
  O-phospho-D-serine + H2O = D-serine + phosphate [RHEA:24873]
  O-phospho-L-serine + H2O = L-serine + phosphate [RHEA:21208]

Pathway: L-serine biosynthesis (amino-acid biosynthesis) in Thalassococcus profundi.
